S-adenosylmethioninamine biosynthesis in Methanotorris formicicus Mc-S-70

Class: Amine and polyamine biosynthesis. Proteins placed by automatic annotation (unreviewed entries).

Sub-pathway: S-adenosylmethioninamine from S-adenosyl-L-methionine
Step 1 of 1: adenosylmethionine decarboxylase (EC 4.1.1.50). Genes: speH (MetfoDRAFT_1501, H1L0C7)
  S-adenosyl-L-methionine + H(+) = S-adenosyl 3-(methylsulfanyl)propylamine + CO2 [RHEA:15981]
